Pathway: Thiamine metabolism - Campylobacter novaezeelandiae
KEGG pathway cnv00730
Organism: Campylobacter novaezeelandiae (Prokaryotes > Bacteria > Campylobacterota > Campylobacter)
Projected from a reference pathway through KEGG orthologs, so not all of it need apply to this organism.
Only part of this genome's gene assignments is listed here.
Class: Metabolism > Metabolism of cofactors and vitamins

Thiamine biosynthesis, prokaryotes, AIR (+ DXP/tyrosine) => TMP/TPP (module M00127, partly present)
1) Sulfur-carrier protein => Adenylyl-[sulfur-carrier protein]. Sulfur-carrier protein + ATP <=> Adenylyl-[sulfur-carrier protein] + Diphosphate (R07459, EC 2.7.7.73). Catalysed by sulfur carrier protein ThiS adenylyltransferase: thiFIII (CNZW441b_1030).
2) Adenylyl-[sulfur-carrier protein] => Thiocarboxy-[sulfur-carrier protein]. Reaction R07461.
3) New starting compound: L-Tyrosine => Iminoglycine. L-Tyrosine + S-Adenosyl-L-methionine + Reduced acceptor <=> Iminoglycine + 4-Cresol + 5'-Deoxyadenosine + L-Methionine + Acceptor (R10246, EC 4.1.99.19). Catalysed by 2-iminoacetate synthase: thiH (CNZW441b_1028).
4) 1-Deoxy-D-xylulose 5-phosphate + Iminoglycine + Thiocarboxy-[sulfur-carrier protein] => 2-[(2R,5Z)-2-Carboxy-4-methylthiazol-5(2H)-ylidene]ethyl phosphate. 1-Deoxy-D-xylulose 5-phosphate + Iminoglycine + Thiocarboxy-[sulfur-carrier protein] <=> 2-[(2R,5Z)-2-Carboxy-4-methylthiazol-5(2H)-ylidene]ethyl phosphate + Sulfur-carrier protein + 2 H2O (R10247, EC 2.8.1.10). Catalysed by thiazole synthase: thiG (CNZW441b_1029).
5) 2-[(2R,5Z)-2-Carboxy-4-methylthiazol-5(2H)-ylidene]ethyl phosphate => 2-(2-Carboxy-4-methylthiazol-5-yl)ethyl phosphate. Reaction R09977.
6) New starting compound: Aminoimidazole ribotide => 4-Amino-2-methyl-5-(phosphooxymethyl)pyrimidine. Reaction R03472.
7) 4-Amino-2-methyl-5-(phosphooxymethyl)pyrimidine => 4-Amino-5-hydroxymethyl-2-methylpyrimidine diphosphate. ATP + 4-Amino-2-methyl-5-(phosphooxymethyl)pyrimidine <=> ADP + 4-Amino-5-hydroxymethyl-2-methylpyrimidine diphosphate (R04509, EC 2.7.4.7). Catalysed by hydroxymethylpyrimidine/phosphomethylpyrimidine kinase: thiD (CNZW441b_1083).
8) 4-Amino-5-hydroxymethyl-2-methylpyrimidine diphosphate + 2-(2-Carboxy-4-methylthiazol-5-yl)ethyl phosphate => Thiamin monophosphate. 4-Amino-5-hydroxymethyl-2-methylpyrimidine diphosphate + 2-(2-Carboxy-4-methylthiazol-5-yl)ethyl phosphate <=> Thiamin monophosphate + Diphosphate + CO2 (R10712, EC 2.5.1.3). Catalysed by thiamine-phosphate pyrophosphorylase: CNZW441b_1027, thiE (CNZW441b_1082).
9) Thiamin monophosphate => Thiamin diphosphate. ATP + Thiamin monophosphate <=> ADP + Thiamin diphosphate (R00617, EC 2.7.4.16). Catalysed by thiamine-monophosphate kinase: thiL (CNZW441b_1008).

Thiamine salvage pathway, HMP/HET => TMP (module M00899, partly present)
1) 5-(2-Hydroxyethyl)-4-methylthiazole => 4-Methyl-5-(2-phosphooxyethyl)thiazole. Reaction R04448.
2) New starting compound: 4-Amino-5-hydroxymethyl-2-methylpyrimidine => 4-Amino-2-methyl-5-(phosphooxymethyl)pyrimidine. ATP + 4-Amino-5-hydroxymethyl-2-methylpyrimidine <=> ADP + 4-Amino-2-methyl-5-(phosphooxymethyl)pyrimidine (R03471, EC 2.7.1.49). Catalysed by hydroxymethylpyrimidine/phosphomethylpyrimidine kinase: thiD.
3) 4-Amino-2-methyl-5-(phosphooxymethyl)pyrimidine => 4-Amino-5-hydroxymethyl-2-methylpyrimidine diphosphate. Reaction R04509 (thiD), as in step 7 of module M00127.
4) 4-Amino-5-hydroxymethyl-2-methylpyrimidine diphosphate + 4-Methyl-5-(2-phosphooxyethyl)thiazole => Thiamin monophosphate. 4-Amino-5-hydroxymethyl-2-methylpyrimidine diphosphate + 4-Methyl-5-(2-phosphooxyethyl)thiazole <=> Diphosphate + Thiamin monophosphate (R03223, EC 2.5.1.3). Catalysed by thiamine-phosphate pyrophosphorylase: CNZW441b_1027, thiE.

Further reactions
- Thiamine => Thiamin diphosphate. ATP + Thiamine <=> AMP + Thiamin diphosphate (R00619, EC 2.7.6.2). Catalysed by thiamine pyrophosphokinase: thiN (CNZW441b_0253).
- Thiamin diphosphate => Thiamin triphosphate. Thiamin diphosphate + ADP <=> Thiamin triphosphate + AMP (R11319, EC 2.7.4.3). Catalysed by adenylate kinase: adk (CNZW441b_0881).
- D-Glyceraldehyde 3-phosphate + Pyruvate => 1-Deoxy-D-xylulose 5-phosphate. Pyruvate + D-Glyceraldehyde 3-phosphate <=> 1-Deoxy-D-xylulose 5-phosphate + CO2 (R05636, EC 2.2.1.7). Catalysed by 1-deoxy-D-xylulose-5-phosphate synthase: dxs (CNZW441b_1355).
- [Enzyme]-cysteine + L-Cysteine => [Enzyme]-S-sulfanylcysteine. [Enzyme]-cysteine + L-Cysteine <=> [Enzyme]-S-sulfanylcysteine + L-Alanine (R07460, EC 2.8.1.7). Catalysed by cysteine desulfurase: iscS (CNZW441b_0316).
